S-adenosyl-L-methionine biosynthesis in Paenirhodobacter enshiensis

Class: Amino-acid biosynthesis. Proteins placed by automatic annotation (unreviewed entries).

Sub-pathway: S-adenosyl-L-methionine from L-methionine
Step 1 of 1: methionine adenosyltransferase (EC 2.5.1.6). Genes: metK (CG50_01705, A0A086XWS1)
  L-methionine + ATP + H2O = S-adenosyl-L-methionine + phosphate + diphosphate [RHEA:21080]
